7-cyano-7-deazaguanine biosynthesis in Cryptosporangium phraense

Class: Purine metabolism. Proteins placed by automatic annotation (unreviewed entries).

Member: 6-carboxytetrahydropterin synthase (EC 4.1.2.50). Genes: FL583_22265 (A0A545AN75), FL583_05750 (A0A545AXE5)
  7,8-dihydroneopterin 3'-triphosphate + H2O = 6-carboxy-5,6,7,8-tetrahydropterin + triphosphate + acetaldehyde + 2 H(+) [RHEA:27966]
Member: 7-carboxy-7-deazaguanine synthase (EC 4.3.99.3). Genes: queE (FL583_22270, A0A545ANE6)
  6-carboxy-5,6,7,8-tetrahydropterin + H(+) = 7-carboxy-7-carbaguanine + NH4(+) [RHEA:27974]
